MapMan bin: RNA biosynthesis > transcriptional regulation > transcription factor (E2F)
Species: Anthoceros agrestis
Database: MapMan bin assignment (PLAZA 5.0)
Identifier: 15.5.10
Parent bin: RNA biosynthesis > transcriptional regulation

Genes assigned to this bin (1):
- AagrBONN_evm.TU.Sc2ySwM_344.5104
